DTTP biosynthesis in Kitasatospora griseola

Class: Pyrimidine metabolism. Proteins placed by automatic annotation (unreviewed entries).

Member: thymidylate synthase (FAD) (EC 2.1.1.148). Genes: thyX (TR51_25635, A0A0D0PPN4)
  dUMP + (6R)-5,10-methylene-5,6,7,8-tetrahydrofolate + NADPH + H(+) = dTMP + (6S)-5,6,7,8-tetrahydrofolate + NADP(+) [RHEA:29043]
